L-histidine degradation into L-glutamate in Arenimonas fontis

Class: Amino-acid degradation. Proteins placed by automatic annotation (unreviewed entries).

Sub-pathway: N-formimidoyl-L-glutamate from L-histidine
Step 2 of 3: urocanate hydratase (EC 4.2.1.49). Genes: hutU (F0415_04060, A0A5B2ZCI9)
  4-imidazolone-5-propanoate = trans-urocanate + H2O [RHEA:13101]
Step 3 of 3: imidazolonepropionase (EC 3.5.2.7). Genes: hutI (F0415_04090, A0A5B2ZD06)
  4-imidazolone-5-propanoate + H2O = N-formimidoyl-L-glutamate [RHEA:23660]
